One subsystem of AGORA2 Blautia hansenii VPI C7 24 DSM 20583, a genome-scale metabolic model of Blautia hansenii VPI C7 24 DSM 20583, version 2.01: 16 reactions and 22 genes.

1. Deoxyribokinase, EC 2.7.1.15
   ATP + 2-deoxy-D-ribose -> 2-deoxy-D-ribose 5-phosphate(2-) + ADP + H+  (cytosol)
   Genes: 537007.6.peg.181
   Rhea 30874; KEGG R02750; MetaNetX MNXR97781

2. 2-Deoxy-D-ribose-5-phosphate acetaldehyde-lyase, EC 4.1.2.4
   2-deoxy-D-ribose 5-phosphate(2-) <-> Acetaldehyde + Glyceraldehyde 3-phosphate  (cytosol)
   Genes: 537007.6.peg.726
   MetaNetX MNXR50871

3. 2-dehydro-3-deoxy-D-gluconate-6-phosphate, EC 4.1.2.14
   2-Dehydro-3-deoxy-D-gluconate 6-phosphate <-> Glyceraldehyde 3-phosphate + Pyruvate  (cytosol)
   Genes: 537007.6.2590_1.peg
   MetaNetX MNXR55318

4. Transaldolase, EC 2.2.1.2
   Glyceraldehyde 3-phosphate + Sedoheptulose 7-phosphate <-> D-Erythrose 4-phosphate + D-Fructose 6-phosphate  (cytosol)
   Genes: 537007.6.2281_41.peg
   KEGG R01827; MetaNetX MNXR104715

5. Sedoheptulose 1,7-bisphosphate D-glyceraldehyde-3-phosphate-lyase, EC 4.1.2.13
   Sedoheptulose 1,7-bisphosphate <-> Dihydroxyacetone phosphate + D-Erythrose 4-phosphate  (cytosol)
   Genes: 537007.6.peg.2797 or 537007.6.peg.991
   MetaNetX MNXR2186

6. Transketolase, EC 2.2.1.1
   D-Erythrose 4-phosphate + D-xylulose 5-phosphate(2-) <-> D-Fructose 6-phosphate + Glyceraldehyde 3-phosphate  (cytosol)
   Genes: 537007.6.2282_44.peg or 537007.6.2283_43.peg
   KEGG R01830; MetaNetX MNXR104869

7. Transketolase, EC 2.2.1.1
   alpha-D-Ribose 5-phosphate + D-xylulose 5-phosphate(2-) <-> Glyceraldehyde 3-phosphate + Sedoheptulose 7-phosphate  (cytosol)
   Genes: 537007.6.2282_44.peg or 537007.6.2283_43.peg
   MetaNetX MNXR104868

8. ATPSedoheptulose 7-phosphate 1-phosphotransferase, EC 2.7.1.11
   ATP + Sedoheptulose 7-phosphate -> ADP + H+ + Sedoheptulose 1,7-bisphosphate  (cytosol)
   Genes: 537007.6.peg.1695 or 537007.6.peg.2146 or 537007.6.peg.2686 or (537007.6.peg.2792 and 537007.6.peg.2793) or 537007.6.peg.990
   MetaNetX MNXR4174

9. 2-Deoxy-D-Ribose 1-Phosphate 1, 5-Phosphomutase Ec:5.4.2.7
   2-Deoxy-D-ribose 1-phosphate <-> 2-deoxy-D-ribose 5-phosphate(2-)  (cytosol)
   Genes: 537007.6.peg.732
   MetaNetX MNXR4396

10. 6-Phosphogluconolactonase, EC 3.1.1.31
   6-phospho-D-glucono-1,5-lactone + H2O -> 6-Phospho-D-gluconate + H+  (cytosol)
   Genes: 537007.6.2561_32.peg
   Rhea 12559; KEGG R02035; MetaNetX MNXR102539

11. Phosphopentomutase, EC 5.4.2.-, 5.4.2.2, 5.4.2.7
   alpha-D-Ribose 1-phosphate <-> alpha-D-Ribose 5-phosphate  (cytosol)
   Genes: 537007.6.peg.732
   MetaNetX MNXR103115

12. Phosphoribosylpyrophosphate Synthetase, EC 2.7.6.1
   ATP + alpha-D-Ribose 5-phosphate <-> AMP + H+ + 5-Phospho-alpha-D-ribose 1-diphosphate  (cytosol)
   Genes: 537007.6.peg.1587 or 537007.6.peg.2259
   MetaNetX MNXR103215

13. Ribose-5-Phosphate Isomerase, EC 5.3.1.6
   alpha-D-Ribose 5-phosphate <-> D-ribulose 5-phosphate(2-)  (cytosol)
   Genes: 537007.6.65_40.peg
   MetaNetX MNXR104084

14. Ribulose 5-Phosphate 3-Epimerase, EC 5.1.3.1
   D-ribulose 5-phosphate(2-) <-> D-xylulose 5-phosphate(2-)  (cytosol)
   Genes: 537007.6.peg.1043
   KEGG R01529; MetaNetX MNXR104083

15. Ribokinase, EC 2.7.1.15
   ATP + D-ribose -> ADP + H+ + alpha-D-Ribose 5-phosphate  (cytosol)
   Genes: 537007.6.peg.181
   MetaNetX MNXR103431

16. Xylulokinase, EC 2.7.1.17
   ATP + D-xylulose -> ADP + H+ + D-xylulose 5-phosphate(2-)  (cytosol)
   Genes: 537007.6.peg.1052 or 537007.6.peg.2832
   KEGG R01639; MetaNetX MNXR105255

Subsystem: Pentose phosphate pathway